Organism: Beta vulgaris subsp. vulgaris
Source: MapMan bin assignment (MapMan store resource 534)

Genes assigned to this bin (2):
- bv7_169250_ywyh
- bv6_143510_iyfh

MapMan bin: Chromatin organisation > nucleosome remodeling > ISWI chromatin remodeling complexes > ISWI-CRA complex > component ARID5
Identifier: 12.4.2.3.2
Parent bin: Chromatin organisation > nucleosome remodeling > ISWI chromatin remodeling complexes > ISWI-CRA complex
